# Cell cycle - Caulobacter - Methylobacterium tardum
KEGG pathway mtad04112
Organism: Methylobacterium tardum (Prokaryotes > Bacteria > Alphaproteobacteria > Methylobacterium)
The steps and any description are KEGG's general ones. This genome's genes are matched to them by orthology.
Class: Cellular Processes > Cell growth and death

[Interactions and regulation (reference wiring, genes placed by orthology)]
  M6G65_02195 [pleC]/M6G65_06320 [pleC] activates M6G65_04455 [pleD] by phosphorylation.
  M6G65_02195 [pleC]/M6G65_06320 [pleC] inhibits M6G65_04450 [divK] by dephosphorylation.
  M6G65_02195 [pleC]/M6G65_06320 [pleC] binds M6G65_26860 [divJ].
  M6G65_26860 [divJ] activates M6G65_04450 [divK] and M6G65_04455 [pleD] by phosphorylation.
  dnaA induces expression of M6G65_31210 [dnaB].
  M6G65_26445 [chpT] activates M6G65_19340 [ctrA]/M6G65_33210 [ctrA] by phosphorylation.
  M6G65_26445 [chpT] inhibits M6G65_00205 [cpdR] by phosphorylation.
  M6G65_19340 [ctrA]/M6G65_33210 [ctrA] induces expression of M6G65_04450 [divK], M6G65_02300 [ftsQ], ftsA, M6G65_02275 [ftsW], murG, M6G65_20750 [flp]/M6G65_22730 [flp] and M6G65_04455 [pleD].
  The complex of M6G65_30265 [clpP] + clpX inhibits M6G65_19340 [ctrA]/M6G65_33210 [ctrA].
  The complex of M6G65_30265 [clpP] + clpX inhibits M6G65_00205 [cpdR].

[Genes]
  lon (M6G65_30255): endopeptidase La [K01338; EC 3.4.21.53]
  M6G65_30265: ATP-dependent Clp protease proteolytic subunit [K01358; EC 3.4.21.92]
  dnaA (M6G65_00005): chromosomal replication initiator protein DnaA [K02313]
  M6G65_31210: replicative DNA helicase [K02314; EC 5.6.2.3]
  M6G65_04455: PleD family two-component system response regulator [K02488; EC 2.7.7.65]
  murG (M6G65_02280): undecaprenyldiphospho-muramoylpentapeptide beta-N-acetylglucosaminyltransferase [K02563; EC 2.4.1.227]
  M6G65_20750: Flp family type IVb pilin [K02651]
  M6G65_22730: hypothetical protein [K02651]
  clpX (M6G65_30260): ATP-dependent Clp protease ATP-binding subunit ClpX [K03544]
  M6G65_02275: putative lipid II flippase FtsW [K03588; EC 2.4.99.28]
  M6G65_02300: cell division protein FtsQ/DivIB [K03589]
  ftsA (M6G65_02305): cell division protein FtsA [K03590]
  M6G65_02195: ATP-binding protein [K07716; EC 2.7.13.3]
  M6G65_06320: HAMP domain-containing histidine kinase [K07716; EC 2.7.13.3]
  M6G65_26860: ATP-binding protein [K11357; EC 2.7.13.3]
  M6G65_04450: response regulator [K11443]
  M6G65_31325: RIP metalloprotease [K11749; EC 3.4.24.-]
  M6G65_19340: response regulator transcription factor [K13584]
  M6G65_33210: response regulator transcription factor [K13584]
  M6G65_26445: histidine phosphotransferase family protein [K13588]
  M6G65_00205: response regulator [K13589]
